Biotin biosynthesis in Donghicola eburneus

Class: Cofactor biosynthesis. Proteins placed by automatic annotation (unreviewed entries).

Sub-pathway: 7,8-diaminononanoate from 8-amino-7-oxononanoate (SAM route)
Step 1 of 1: adenosylmethionine--8-amino-7-oxononanoate transaminase (EC 2.6.1.62). Genes: bioB (KARMA_2944, A0A1M4N3R5)
  (8S)-8-amino-7-oxononanoate + S-adenosyl-L-methionine = S-adenosyl-4-methylsulfanyl-2-oxobutanoate + (7R,8S)-7,8-diammoniononanoate [RHEA:16861]

Sub-pathway: biotin from 7,8-diaminononanoate
Step 1 of 2: dethiobiotin synthase (EC 6.3.3.3). Genes: bioD (KARMA_2945, A0A1M4N3Y3)
  (7R,8S)-7,8-diammoniononanoate + CO2 + ATP = (4R,5S)-dethiobiotin + ADP + phosphate + 3 H(+) [RHEA:15805]
  (7R,8S)-8-amino-7-(carboxyamino)nonanoate + ATP = (4R,5S)-dethiobiotin + ADP + phosphate + H(+) [RHEA:63684]
Step 2 of 2: biotin synthase (EC 2.8.1.6). Genes: bioB2 (KARMA_2947, A0A1M4N1I2)
  (4R,5S)-dethiobiotin + (sulfur carrier)-SH + 2 reduced [2Fe-2S]-[ferredoxin] + 2 S-adenosyl-L-methionine = (sulfur carrier)-H + biotin + 2 5'-deoxyadenosine + 2 L-methionine + 2 oxidized [2Fe-2S]-[ferredoxin] [RHEA:22060]

Not placed at a step:
Member: malonyl-[acyl-carrier protein] O-methyltransferase (EC 2.1.1.197). Genes: bioC (KARMA_2942, A0A1M4N459)
  malonyl-[ACP] + S-adenosyl-L-methionine = malonyl-[ACP] methyl ester + S-adenosyl-L-homocysteine [RHEA:17105]
